Glycolysis in Anas platyrhynchos

Class: Carbohydrate degradation. Proteins placed by automatic annotation (unreviewed entries).

Sub-pathway: D-glyceraldehyde 3-phosphate and glycerone phosphate from D-glucose
Step 1 of 4: hexokinase (EC 2.7.1.1); glucokinase (EC 2.7.1.2). Genes: Anapl_06161 (R0M8D5)
  D-glucose + ATP = D-glucose 6-phosphate + ADP + H(+) [RHEA:17825]
  a D-hexose + ATP = a D-hexose 6-phosphate + ADP + H(+) [RHEA:22740]
  D-fructose + ATP = D-fructose 6-phosphate + ADP + H(+) [RHEA:16125]
Step 2 of 4: glucose-6-phosphate isomerase (EC 5.3.1.9). Genes: pgi (Anapl_00389, R0LKR3)
  alpha-D-glucose 6-phosphate = beta-D-fructose 6-phosphate [RHEA:11816]
Step 3 of 4: 6-phosphofructokinase (EC 2.7.1.11). Genes: Anapl_07641 (R0LZP1)
  beta-D-fructose 6-phosphate + ATP = beta-D-fructose 1,6-bisphosphate + ADP + H(+) [RHEA:16109]
Step 4 of 4: fructose-bisphosphate aldolase (EC 4.1.2.13). Genes: Anapl_11186 (R0KDK0)
  beta-D-fructose 1,6-bisphosphate = D-glyceraldehyde 3-phosphate + dihydroxyacetone phosphate [RHEA:14729]

Sub-pathway: pyruvate from D-glyceraldehyde 3-phosphate
Step 2 of 5: phosphoglycerate kinase (EC 2.7.2.3). Genes: Anapl_07108 (R0K3C0)
  (2R)-3-phosphoglycerate + ATP = (2R)-3-phospho-glyceroyl phosphate + ADP [RHEA:14801]
Step 4 of 5: phosphopyruvate hydratase (EC 4.2.1.11). Genes: Q6LDK3, Anapl_09861 (R0KXC6), ENO1 (W6CRF8)
  (2R)-2-phosphoglycerate = phosphoenolpyruvate + H2O [RHEA:10164]

Not placed at a step:
Other members. Genes: Anapl_11529 (R0L1T0)
